Heme O biosynthesis in Corynebacterium gallinarum

Class: Porphyrin-containing compound metabolism. Proteins placed by automatic annotation (unreviewed entries).

Sub-pathway: heme O from protoheme
Step 1 of 1: heme o synthase (EC 2.5.1.141). Genes: ctaB (H9627_08595, A0A8I0HR57)
  heme b + (2E,6E)-farnesyl diphosphate + H2O = Fe(II)-heme o + diphosphate [RHEA:28070]
